Organism: Methylophaga frappieri. Proteins placed by automatic annotation (unreviewed entries).

Sub-pathway: phosphatidylglycerol from CDP-diacylglycerol
Step 2 of 2: phosphatidylglycerophosphatase (EC 3.1.3.27). Genes: Q7C_899 (I1YGM5)
  a 1,2-diacyl-sn-glycero-3-phospho-(1'-sn-glycero-3'-phosphate) + H2O = a 1,2-diacyl-sn-glycero-3-phospho-(1'-sn-glycerol) + phosphate [RHEA:33751]

Pathway: phosphatidylglycerol biosynthesis (phospholipid metabolism) in Methylophaga frappieri.
